L-cysteine biosynthesis in Salegentibacter echinorum

Class: Amino-acid biosynthesis. Proteins placed by automatic annotation (unreviewed entries).

Sub-pathway: L-cysteine from L-serine
Step 2 of 2: cysteine synthase (EC 2.5.1.47). Genes: SAMN05444483_106121 (A0A1M5I2R2)
  O-acetyl-L-serine + hydrogen sulfide = L-cysteine + acetate [RHEA:14829]
